Terpenoid backbone biosynthesis - Fusarium poae
KEGG pathway fpoa00900
Organism: Fusarium poae (Eukaryotes > Fungi > Ascomycetes > Sordariomycetes)
Projected from a reference pathway through KEGG orthologs, so not all of it need apply to this organism.
Class: Metabolism > Metabolism of terpenoids and polyketides

## C5 isoprenoid biosynthesis, mevalonate pathway (module M00095, complete in this genome)
Step 1: Acetyl-CoA <=> Acetoacetyl-CoA. 2 Acetyl-CoA <=> CoA + Acetoacetyl-CoA (R00238, EC 2.3.1.9). Catalysed by acetyl-CoA C-acetyltransferase: FPOAC1_008611, ERG10 (FPOAC1_012371).
Step 2: Acetoacetyl-CoA + Acetyl-CoA => (S)-3-Hydroxy-3-methylglutaryl-CoA. (S)-3-Hydroxy-3-methylglutaryl-CoA + CoA <=> Acetyl-CoA + H2O + Acetoacetyl-CoA (R01978, EC 2.3.3.10). Catalysed by hydroxymethylglutaryl-CoA synthase: HCS1 (FPOAC1_012431).
Step 3: (S)-3-Hydroxy-3-methylglutaryl-CoA => (R)-Mevalonate. (R)-Mevalonate + CoA + 2 NADP+ <=> (S)-3-Hydroxy-3-methylglutaryl-CoA + 2 NADPH + 2 H+ (R02082, EC 1.1.1.34). Catalysed by hydroxymethylglutaryl-CoA reductase (NADPH): FPOAC1_012495.
Step 4: (R)-Mevalonate => (R)-5-Phosphomevalonate. ATP + (R)-Mevalonate <=> ADP + (R)-5-Phosphomevalonate (R02245, EC 2.7.1.36). Catalysed by mevalonate kinase: FPOAC1_008879.
Step 5: (R)-5-Phosphomevalonate => (R)-5-Diphosphomevalonate. ATP + (R)-5-Phosphomevalonate <=> ADP + (R)-5-Diphosphomevalonate (R03245, EC 2.7.4.2). Catalysed by phosphomevalonate kinase: FPOAC1_011899.
Step 6: (R)-5-Diphosphomevalonate => Isopentenyl diphosphate. ATP + (R)-5-Diphosphomevalonate <=> ADP + Orthophosphate + Isopentenyl diphosphate + CO2 (R01121, EC 4.1.1.33). Catalysed by diphosphomevalonate decarboxylase: FPOAC1_003447.
Step 7: Isopentenyl diphosphate <=> Dimethylallyl diphosphate (R01123, EC 5.3.3.2). Catalysed by isopentenyl-diphosphate Delta-isomerase: IDI1 (FPOAC1_011922).

## C10-C20 isoprenoid biosynthesis, non-plant eukaryotes (module M00367, complete in this genome)
Step 1: Dimethylallyl diphosphate + Isopentenyl diphosphate => Geranyl diphosphate. Dimethylallyl diphosphate + Isopentenyl diphosphate <=> Diphosphate + Geranyl diphosphate (R01658, EC 2.5.1.1). Catalysed by farnesyl diphosphate synthase: FPOAC1_010524; geranylgeranyl diphosphate synthase, type III: FPOAC1_003180.
Step 2: Geranyl diphosphate + Isopentenyl diphosphate => trans,trans-Farnesyl diphosphate. Geranyl diphosphate + Isopentenyl diphosphate <=> Diphosphate + trans,trans-Farnesyl diphosphate (R02003, EC 2.5.1.10). Catalysed by farnesyl diphosphate synthase: FPOAC1_010524; geranylgeranyl diphosphate synthase, type III: FPOAC1_003180.
Step 3: trans,trans-Farnesyl diphosphate + Isopentenyl diphosphate => Geranylgeranyl diphosphate. trans,trans-Farnesyl diphosphate + Isopentenyl diphosphate <=> Diphosphate + Geranylgeranyl diphosphate (R02061, EC 2.5.1.29). Catalysed by geranylgeranyl diphosphate synthase, type III: FPOAC1_003180.

## Further reactions
* trans,trans-Farnesyl diphosphate => ditrans,polycis-Polyprenyl diphosphate. trans,trans-Farnesyl diphosphate + n Isopentenyl diphosphate <=> ditrans,polycis-Polyprenyl diphosphate + n Diphosphate (R05556, EC 2.5.1.87). Catalysed by ditrans,polycis-polyprenyl diphosphate synthase: FPOAC1_000310; dehydrodolichyl diphosphate syntase complex subunit NUS1: FPOAC1_001349.
* trans,trans-Farnesyl diphosphate => all-trans-Hexaprenyl diphosphate. trans,trans-Farnesyl diphosphate + 3 Isopentenyl diphosphate <=> all-trans-Hexaprenyl diphosphate + 3 Diphosphate (R09245, EC 2.5.1.83). Catalysed by hexaprenyl diphosphate synthase: FPOAC1_009679.
* trans,trans-Farnesyl diphosphate => S-Farnesyl protein. trans,trans-Farnesyl diphosphate + Protein-cysteine <=> S-Farnesyl protein + Diphosphate (R09844, EC 2.5.1.58). Catalysed by protein farnesyltransferase subunit beta: FPOAC1_004903; protein farnesyltransferase/geranylgeranyltransferase type-1 subunit alpha: FPOAC1_008878.
* S-Farnesyl protein => Protein C-terminal S-farnesyl-L-cysteine. S-Farnesyl protein + H2O <=> Protein C-terminal S-farnesyl-L-cysteine + Peptide (R09845, EC 3.4.24.84). Catalysed by STE24 endopeptidase: FPOAC1_008867; intramembrane prenyl-peptidase: FPOAC1_002723.
* Protein C-terminal S-farnesyl-L-cysteine => Protein C-terminal S-farnesyl-L-cysteine methyl ester. S-Adenosyl-L-methionine + Protein C-terminal S-farnesyl-L-cysteine <=> S-Adenosyl-L-homocysteine + Protein C-terminal S-farnesyl-L-cysteine methyl ester (R04496, EC 2.1.1.100). Catalysed by protein-S-isoprenylcysteine O-methyltransferase: FPOAC1_010415.
* Farnesylcysteine => 2-trans,6-trans-Farnesal. Farnesylcysteine + Oxygen + H2O <=> 2-trans,6-trans-Farnesal + L-Cysteine + Hydrogen peroxide (R09562, EC 1.8.3.5, 1.8.3.6). Catalysed by prenylcysteine oxidase / farnesylcysteine lyase: FPOAC1_009021.
* Geranylgeranyl diphosphate => all-trans-Hexaprenyl diphosphate. Geranylgeranyl diphosphate + 2 Isopentenyl diphosphate <=> all-trans-Hexaprenyl diphosphate + 2 Diphosphate (R09246, EC 2.5.1.82). Catalysed by hexaprenyl diphosphate synthase: FPOAC1_009679.

## Modules complete in this genome
* C10-C20 isoprenoid biosynthesis, non-plant eukaryotes (M00367)
* C5 isoprenoid biosynthesis, mevalonate pathway (M00095)
